Organism: Roseibium hamelinense. Proteins placed by automatic annotation (unreviewed entries).

Sub-pathway: S-methyl-5-thio-alpha-D-ribose 1-phosphate from S-methyl-5'-thioadenosine (phosphorylase route)
Step 1 of 1: S-methyl-5'-thioadenosine phosphorylase (EC 2.4.2.28). Genes: mtnP (JM93_02830, A0A562SXV4)
  S-methyl-5'-thioadenosine + phosphate = 5-(methylsulfanyl)-alpha-D-ribose 1-phosphate + adenine [RHEA:11852]

Sub-pathway: L-methionine from S-methyl-5-thio-alpha-D-ribose 1-phosphate
Step 1 of 6: S-methyl-5-thioribose-1-phosphate isomerase (EC 5.3.1.23). Genes: mtnA (JM93_02803, A0A562SXL7)
  5-(methylsulfanyl)-alpha-D-ribose 1-phosphate = 5-(methylsulfanyl)-D-ribulose 1-phosphate [RHEA:19989]
  5-deoxy-alpha-D-ribose 1-phosphate = 5-deoxy-D-ribulose 1-phosphate [RHEA:61296]

Pathway: L-methionine biosynthesis via salvage pathway (amino-acid biosynthesis) in Roseibium hamelinense.
